A KEGG organism pathway
Organism: Methanothermobacter wolfeii (Prokaryotes > Archaea > Methanobacteriota > Methanothermobacter)
Projected from a reference pathway through KEGG orthologs, so not all of it need apply to this organism.

Genes
MWSIV6_0996: putative thiosulfate sulfurtransferase [K01011; EC 2.8.1.1, 2.8.1.2]
moaE (MWSIV6_0564): Molybdopterin synthase catalytic subunit [K03635; EC 2.8.1.12]
moaA (MWSIV6_0090): putative cyclic pyranopterin monophosphate synthase [K03639; EC 4.1.99.22]
MWSIV6_0514: putative protein MJ1632 [K03639; EC 4.1.99.22]
moeB (MWSIV6_0117): Molybdopterin-synthase adenylyltransferase [K21029; EC 2.7.7.80]
moaC (MWSIV6_1186): putative cyclic pyranopterin monophosphate synthase accessory protein {ECO:0000255|HAMAP-Rule:MF_01224} [K03637; EC 4.6.1.17]
moaB (MWSIV6_0392): Molybdopterin adenylyltransferase [K03638; EC 2.7.7.75]
thiI (MWSIV6_0223): tRNA sulfurtransferase [K03151; EC 2.8.1.4]
MWSIV6_0284: putative protein {ECO:0000313|EMBL:ADL57925,1} [K03154]

Name of this pathway: Sulfur relay system - Methanothermobacter wolfeii
KEGG pathway mwo04122
Class: Genetic Information Processing > Folding, sorting and degradation
